Organism: Flavobacterium terrae. Proteins placed by automatic annotation (unreviewed entries).

Sub-pathway: 1,4-dihydroxy-2-naphthoate from chorismate
Step 2 of 7: 2-succinyl-5-enolpyruvyl-6-hydroxy-3-cyclohexene-1-carboxylic-acid synthase (EC 2.2.1.9). Genes: menD (SAMN05444363_2596, A0A1M6GG08)
  isochorismate + 2-oxoglutarate + H(+) = 5-enolpyruvoyl-6-hydroxy-2-succinyl-cyclohex-3-ene-1-carboxylate + CO2 [RHEA:25593]
Step 6 of 7: 1,4-dihydroxy-2-naphthoyl-CoA synthase (EC 4.1.3.36). Genes: menB (SAMN05444363_2592, A0A1M6GFS1)
  2-succinylbenzoyl-CoA + H(+) = 1,4-dihydroxy-2-naphthoyl-CoA + H2O [RHEA:26562]

Pathway: 1,4-dihydroxy-2-naphthoate biosynthesis (quinol/quinone metabolism) in Flavobacterium terrae.
